Plxdc2
Organism: Mus musculus (translated from human by orthology)
Evidence: text mining, prediction, high-throughput screens or automatic expansion of pathway diagrams; not curated as such by hand
Identifier: Q9DC11
Protein name: Plexin domain-containing protein 2

Text-mined or predicted regulation:
Transcription factors without a cited paper, each regulates transcription of Plxdc2: Cebpa, Ctcf, Foxa1, Foxp1, Gata2, Gata3, Hnf4a, Prdm14, Sox2, Stat1, Tfap2c [PAZAR, DoRothEA confidence D]; Hoxa9, Hoxb13, Onecut1, Pcgf2, Zfp273, Zfp457, Zfp58, Zfp595, Zfp708, Zfp738, Zfp85, Znf728 [ReMap, DoRothEA confidence D]; Znf263 [ENCODE-proximal]